UMP biosynthesis via de novo pathway in Marinithermofilum abyssi

Class: Pyrimidine metabolism. Proteins placed by automatic annotation (unreviewed entries).

Sub-pathway: (S)-dihydroorotate from bicarbonate
Step 1 of 3: carbamoyl-phosphate synthase (glutamine-hydrolyzing) (EC 6.3.5.5); glutaminase (EC 3.5.1.2). Genes: carA (GCM10011571_02160, A0A8J2Y8I6), carA (GCM10011571_25500, A0A8J2YAX0)
  hydrogencarbonate + L-glutamine + 2 ATP + H2O = carbamoyl phosphate + L-glutamate + 2 ADP + phosphate + 2 H(+) [RHEA:18633]
  L-glutamine + H2O = L-glutamate + NH4(+) [RHEA:15889]
Step 1 of 3: carbamoyl-phosphate synthase (glutamine-hydrolyzing) (EC 6.3.5.5); carbamoyl-phosphate synthase (ammonia) (EC 6.3.4.16). Genes: pyrAB (GCM10011571_25490, A0A8J2VFN8), carB (GCM10011571_02150, A0A8J2VFS8)
  hydrogencarbonate + L-glutamine + 2 ATP + H2O = carbamoyl phosphate + L-glutamate + 2 ADP + phosphate + 2 H(+) [RHEA:18633]
  hydrogencarbonate + NH4(+) + 2 ATP = carbamoyl phosphate + 2 ADP + phosphate + 2 H(+) [RHEA:18029]
Step 2 of 3: aspartate carbamoyltransferase (EC 2.1.3.2). Genes: pyrB (GCM10011571_25520, A0A8J2YEE4)
  carbamoyl phosphate + L-aspartate = N-carbamoyl-L-aspartate + phosphate + H(+) [RHEA:20013]
Step 3 of 3: dihydroorotase (EC 3.5.2.3). Genes: pyrC (GCM10011571_25510, A0A8J2YE05)
  (S)-dihydroorotate + H2O = N-carbamoyl-L-aspartate + H(+) [RHEA:24296]

Sub-pathway: orotate from (S)-dihydroorotate (quinone route)
Step 1 of 1: dihydroorotate dehydrogenase (quinone) (EC 1.3.5.2); dihydroorotate dehydrogenase (NAD(+)) (EC 1.3.1.14). Genes: pyrD (GCM10011571_01680, A0A8J2VFV3)
  (S)-dihydroorotate + a quinone = orotate + a quinol [RHEA:30187]
  (S)-dihydroorotate + NAD(+) = orotate + NADH + H(+) [RHEA:13513]

Sub-pathway: UMP from orotate
Step 1 of 2: orotate phosphoribosyltransferase (EC 2.4.2.10). Genes: pyrE (GCM10011571_25470, A0A8J2VD50)
  orotidine 5'-phosphate + diphosphate = orotate + 5-phospho-alpha-D-ribose 1-diphosphate [RHEA:10380]
Step 2 of 2: orotidine-5'-phosphate decarboxylase (EC 4.1.1.23). Genes: pyrF (GCM10011571_25480, A0A8J2YD52)
  orotidine 5'-phosphate + H(+) = UMP + CO2 [RHEA:11596]
